Organism: Physcomitrella patens
Source: MossCyc enzyme list, placed on PMN pathways by enzyme name (computationally predicted pathway/genome database)

Reaction steps:
1. 5-phospho-α-D-ribose 1-diphosphate + uracil => diphosphate + UMP (EC 2.4.2.9)
   enzyme: uracil phosphoribosyltransferase, encoded by Pp3c22_13790, Pp3c21_7820, Pp3s46_310, Pp3c18_8810, Pp3c9_24300, Pp3c15_5700, Pp3c9_5950
2. ATP + UMP => ADP + UDP (EC 2.7.4.22, 2.7.4.14)
   enzyme: UMP kinase, encoded by Pp3c20_22890, Pp3c21_16350, Pp3c11_9650, Pp3c2_32010, Pp3c23_10070, Pp3c1_4090, Pp3c15_3780, Pp3c9_4500
3. ATP + UDP => ADP + UTP (EC 2.7.4.6)
   no enzyme is linked to this step in the database
4. ATP + UTP + L-glutamine + H2O => 2 H+ + ADP + phosphate + CTP + L-glutamate (EC 6.3.4.2)
   enzyme: CTP synthetase, encoded by Pp3c13_18710, Pp3c3_13060, Pp3c12_20560

Genes (18): Pp3c22_13790, Pp3c21_7820, Pp3s46_310, Pp3c18_8810, Pp3c9_24300, Pp3c15_5700, Pp3c9_5950, Pp3c20_22890, Pp3c21_16350, Pp3c11_9650, Pp3c2_32010, Pp3c23_10070, Pp3c1_4090, Pp3c15_3780, Pp3c9_4500, Pp3c13_18710, Pp3c3_13060, Pp3c12_20560

This is the pathway superpathway of pyrimidine nucleobases salvage

Identifier: PWY-7208
Pathway class: Pyrimidine Nucleotide Salvage
Sub-pathways: pyrimidine nucleobases salvage I; UTP and CTP de novo biosynthesis
Evidence in the reference record: computational

Summary (from the reference record of this pathway):
General Background The essential ribonucleoside triphosphates (UTP and CTP) can be synthesized either de novo (see superpathway of pyrimidine ribonucleotides de novo biosynthesis) or by utilizing free pyrimidine bases (uracil and cytosine) or their nucleosides (uridine and cytidine) by importing them from the environment. Both free bases and nucleosides can be imported into the cell by specialized transporters [PMID 8982282, 22616996, 22857534]. On the other hand, nucleotides (which are phosphorylated) can not be imported due to their negative charge, and thus can not be salvaged from the environment. Salvage is very important for many types of organisms and cells. Studies with the plant Arabidopsis thaliana showed that uracil salvage is necessary for early development [PMID 19563437] and that uridine salvage plays a crucial role in photoassimilate allocation and partioning [PMID 21828290]. The inability to salvage uracil caused a light-dependent dramatic pale-green to albino phenotype, dwarfism and the inability to produce viable progeny in loss-of-function mutants [PMID 19563437]. In mammals it is generally accepted that only the liver and kidney maintain de novo pyrimidine and purine synthesis, and supply other tissues and organs, including the brain, with pyrimidine nucleosides (mainly uridine) and purine nucleosides and bases for nucleotide synthesis [PMID 11782482, 15772079, 16769123]. Any of the pyrimidine bases and pyrimidine nucleosides can in theory serve as a total source of pyrimidine for ribonucleoside triphosphates biosynthesis (and subsequently for deoxyribonucleoside triphosphates synthesis). It is well documented that yeast prefer to salvage nucleobases, while animals prefer the salvage of nucleosides. About This Pathway The key enzyme in the salvage of the pyrimidine nucleobase uracil is (uracil phosphoribosyltransferase (EC 2.4.2.9) (UPRT), which transfers a phosphoribosyl group from 5-phospho-α-D-ribose 1-diphosphate (PRPP) to uracil, generating UMP in a single step. The enzyme is found in archaea, bacteria, lower eukaryotes and plants [PMID 16660311, 216696, 2189783, 8856065, 11773618, 14658380]. This pathway was shown to be the major route for uracil salvage in potato tubers [PMID 12244448]. Mammals lack the enzyme, and thereby are unable to perform the one-step salvage of uracil [PMID 15685165] and are limited to recycling pyrimidine nucleosides via uridine kinases (see pyrimidine ribonucleosides salvage I). Some archaea, bacteria and lower eukaryotes that possess the enzyme cytosine deaminase (EC 3.5.4.1) are also able to salvage exogenously supplied cytosine by converting it to uracil (see pyrimidine nucleobases salvage II). Once the nucleobases are converted to UMP, it can be phosphorylated to form the RNA building blocks UTP and CTP by the enzymes that participate in the de novo biosynthetic pathway, as described in the pathway UTP and CTP de novo biosynthesis.
